Protein ubiquitination in Brassica oleracea var. oleracea

Class: Protein modification. Proteins placed by automatic annotation (unreviewed entries).

Member: peptidylprolyl isomerase (EC 5.2.1.8). Genes: Bo3g096470 (A0A0D3BEK4)
  [protein]-peptidylproline (omega=180) = [protein]-peptidylproline (omega=0) [RHEA:16237]
Member: NAD(+) glycohydrolase (EC 3.2.2.5); ADP-ribosyl cyclase/cyclic ADP-ribose hydrolase (EC 3.2.2.6). Genes: Bo3g060110 (A0A0D3B9U8)
  NAD(+) + H2O = ADP-D-ribose + nicotinamide + H(+) [RHEA:16301]
Member: non-specific serine/threonine protein kinase (EC 2.7.11.1). Genes: Bo7g005960 (A0A0D3D2P0)
  L-seryl-[protein] + ATP = O-phospho-L-seryl-[protein] + ADP + H(+) [RHEA:17989]
  L-threonyl-[protein] + ATP = O-phospho-L-threonyl-[protein] + ADP + H(+) [RHEA:46608]
Other members. Genes: Bo00615s220 (A0A0D2ZQ50), Bo00626s010 (A0A0D2ZQ74), Bo00629s080 (A0A0D2ZQ87), Bo00641s080 (A0A0D2ZQC2), Bo00641s090 (A0A0D2ZQC3), Bo00641s100 (A0A0D2ZQC4), Bo00641s120 (A0A0D2ZQC6), Bo00895s040 (A0A0D2ZS17), Bo00895s050 (A0A0D2ZS18), Bo00944s030 (A0A0D2ZSF5), Bo01152s010 (A0A0D2ZTW7), Bo01214s010 (A0A0D2ZU94), Bo01477s020 (A0A0D2ZV38), Bo01540s010 (A0A0D2ZV83), Bo01744s020 (A0A0D2ZVJ1), Bo03104s010 (A0A0D2ZWI8), Bo03663s010 (A0A0D2ZWS8), Bo10286s010 (A0A0D2ZYV3), Bo12349s010 (A0A0D2ZZD0), Bo12391s010 (A0A0D2ZZD6), Bo18679s010 (A0A0D3A0K5), Bo1g003510 (A0A0D3A174), Bo1g005580 (A0A0D3A1I2), Bo1g007360 (A0A0D3A210), Bo1g008280 (A0A0D3A2A2), Bo1g009940 (A0A0D3A2G9), Bo1g010930 (A0A0D3A2R8), Bo1g018020 (A0A0D3A3Y0), Bo1g019100 (A0A0D3A3Y9), Bo1g019120 (A0A0D3A3Z1), Bo1g021820 (A0A0D3A4G2), Bo1g021830 (A0A0D3A4G3), Bo1g024100 (A0A0D3A4U1), Bo1g031810 (A0A0D3A5B8), Bo1g039750 (A0A0D3A667), Bo1g041900 (A0A0D3A6I3), Bo1g042910 (A0A0D3A6I5), Bo1g049400 (A0A0D3A6Y9), Bo1g050980 (A0A0D3A748), Bo1g051350 (A0A0D3A785), Bo1g063820 (A0A0D3A8J0), Bo1g067280 (A0A0D3A8N9), Bo1g070710 (A0A0D3A8T5), Bo1g075750 (A0A0D3A943), Bo1g081270 (A0A0D3A9J9), Bo1g081330 (A0A0D3A9K5), Bo1g091760 (A0A0D3AAA6), Bo1g112320 (A0A0D3AC76), Bo1g114760 (A0A0D3ACC2), Bo1g116240 (A0A0D3ACH1), Bo1g116250 (A0A0D3ACH2), Bo1g116350 (A0A0D3ACI2), Bo1g123250 (A0A0D3AD27), Bo1g123260 (A0A0D3AD28), Bo1g123270 (A0A0D3AD29), Bo1g139780 (A0A0D3AEE2), Bo1g147370 (A0A0D3AF56), Bo1g150070 (A0A0D3AFC8), Bo1g153590 (A0A0D3AFT2), Bo1g154710 (A0A0D3AFU5), Bo2g002530 (A0A0D3AHG6), Bo2g009220 (A0A0D3AI89), Bo2g010610 (A0A0D3AIM8), Bo2g011060 (A0A0D3AIS3), Bo2g011400 (A0A0D3AIV7), Bo2g012540 (A0A0D3AJ71), Bo2g023350 (A0A0D3AKA9), Bo2g025140 (A0A0D3AKT8), Bo2g032500 (A0A0D3ALH9), Bo2g050530 (A0A0D3AMZ5), Bo2g050940 (A0A0D3AN36), Bo2g051300 (A0A0D3AN72), Bo2g052700 (A0A0D3ANB3), Bo2g055940 (A0A0D3ANN9), Bo2g075520 (A0A0D3AQ12), Bo2g075640 (A0A0D3AQ24), Bo2g079360 (A0A0D3AQ99), Bo2g086550 (A0A0D3AQX3), Bo2g092820 (A0A0D3ARA5), Bo2g102040 (A0A0D3ASI1), Bo2g124330 (A0A0D3AU27), Bo2g125820 (A0A0D3AU77), Bo2g133500 (A0A0D3AV00), Bo2g134410 (A0A0D3AV91), Bo2g144940 (A0A0D3AWA1), Bo2g161490 (A0A0D3AY66), Bo2g161510 (A0A0D3AY68), Bo2g161530 (A0A0D3AY70), Bo2g164280 (A0A0D3AYE7), Bo2g165450 (A0A0D3AYG5), Bo2g165860 (A0A0D3AYK6), Bo2g166110 (A0A0D3AYN1), Bo2g167990 (A0A0D3AYX0), Bo3g001830 (A0A0D3AZE8), Bo3g002250 (A0A0D3AZJ0), Bo3g007230 (A0A0D3B0N9), Bo3g009230 (A0A0D3B0Z0), Bo3g009380 (A0A0D3B105), Bo3g012710 (A0A0D3B1N9), Bo3g013070 (A0A0D3B1S5), Bo3g013640 (A0A0D3B1Y2), Bo3g015490 (A0A0D3B268), Bo3g017470 (A0A0D3B2G7), Bo3g017560 (A0A0D3B2H6), Bo3g018350 (A0A0D3B2Q5), Bo3g018740 (A0A0D3B2U4), Bo3g019480 (A0A0D3B318), Bo3g021800 (A0A0D3B3F1), Bo3g024330 (A0A0D3B454), Bo3g024700 (A0A0D3B491), Bo3g025240 (A0A0D3B4E5), Bo3g026430 (A0A0D3B4G5), Bo3g028640 (A0A0D3B536), Bo3g029820 (A0A0D3B555), Bo3g031820 (A0A0D3B5F6), Bo3g032330 (A0A0D3B5K7), Bo3g032980 (A0A0D3B5S2), Bo3g034440 (A0A0D3B5W9), Bo3g034930 (A0A0D3B618), Bo3g034940 (A0A0D3B619), Bo3g034950 (A0A0D3B620), Bo3g035090 (A0A0D3B634), Bo3g035900 (A0A0D3B6B5), Bo3g035910 (A0A0D3B6B6), Bo3g039040 (A0A0D3B6Y0), Bo3g039080 (A0A0D3B6Y4), Bo3g039130 (A0A0D3B6Y9), Bo3g039280 (A0A0D3B704), Bo3g040420 (A0A0D3B7B8), Bo3g042040 (A0A0D3B7I1), Bo3g043130 (A0A0D3B7U0), Bo3g045490 (A0A0D3B877), Bo3g052410 (A0A0D3B8S4), Bo3g054510 (A0A0D3B935), Bo3g057100 (A0A0D3B9J5), Bo3g060070 (A0A0D3B9U4), Bo3g060120 (A0A0D3B9U9), Bo3g060450 (A0A0D3B9Y2), Bo3g061180 (A0A0D3BA55), Bo3g061190 (A0A0D3BA56), Bo3g062480 (A0A0D3BAI5), Bo3g063990 (A0A0D3BAN7), Bo3g064620 (A0A0D3BAV0), Bo3g066030 (A0A0D3BB91), Bo3g066920 (A0A0D3BBI0), Bo3g068490 (A0A0D3BBN8), Bo3g071710 (A0A0D3BC12), Bo3g071750 (A0A0D3BC16), Bo3g074500 (A0A0D3BC93), Bo3g074550 (A0A0D3BC98), Bo3g084360 (A0A0D3BDD5), Bo3g096430 (A0A0D3BEK0), Bo3g099120 (A0A0D3BES1), Bo3g101050 (A0A0D3BF15), Bo3g101420 (A0A0D3BF52), Bo3g103100 (A0A0D3BFC1), Bo3g103110 (A0A0D3BFC2), Bo3g104690 (A0A0D3BFI1), Bo3g110870 (A0A0D3BG53), Bo3g129940 (A0A0D3BHC5), Bo3g130130 (A0A0D3BHE4), Bo3g130350 (A0A0D3BHG6), Bo3g130360 (A0A0D3BHG7), Bo3g131520 (A0A0D3BHI4), Bo3g135910 (A0A0D3BHX6), Bo3g141280 (A0A0D3BIB7), Bo3g142960 (A0A0D3BII6), Bo3g144000 (A0A0D3BIU0), Bo3g149030 (A0A0D3BJ47), Bo3g153390 (A0A0D3BJT5), Bo3g154110 (A0A0D3BK07), Bo3g154230 (A0A0D3BK19), Bo3g155390 (A0A0D3BK36), Bo3g170640 (A0A0D3BLM0), Bo3g170850 (A0A0D3BLP1), Bo3g175060 (A0A0D3BM15), Bo3g175980 (A0A0D3BMA7), Bo3g178390 (A0A0D3BMF0), Bo3g182530 (A0A0D3BMR7), Bo3g182550 (A0A0D3BMR9), Bo3g184890 (A0A0D3BN54), Bo3g185580 (A0A0D3BNC3), Bo4g010420 (A0A0D3BNV4), Bo4g012570 (A0A0D3BNX1), Bo4g012580 (A0A0D3BNX2), Bo4g013200 (A0A0D3BP34), Bo4g014680 (A0A0D3BP83), Bo4g023860 (A0A0D3BPV8), Bo4g024230 (A0A0D3BPZ5), Bo4g025080 (A0A0D3BQ80), Bo4g025100 (A0A0D3BQ82), Bo4g027000 (A0A0D3BQS2), Bo4g029630 (A0A0D3BQY7), Bo4g036170 (A0A0D3BRP5), Bo4g043800 (A0A0D3BSG3), Bo4g049490 (A0A0D3BSY6), Bo4g050910 (A0A0D3BT40), Bo4g052020 (A0A0D3BT41), Bo4g057410 (A0A0D3BTI4), Bo4g059750 (A0A0D3BTM0), Bo4g074170 (A0A0D3BUC4), Bo4g084860 (A0A0D3BV51), Bo4g101130 (A0A0D3BWE0), Bo4g101400 (A0A0D3BWG7), Bo4g106200 (A0A0D3BWQ1), Bo4g106400 (A0A0D3BWS1), Bo4g106410 (A0A0D3BWS2), Bo4g111110 (A0A0D3BX95), Bo4g111490 (A0A0D3BXD3), Bo4g118390 (A0A0D3BXX8), Bo4g125390 (A0A0D3BYI3), Bo4g136870 (A0A0D3BZI9), Bo4g136930 (A0A0D3BZJ5), Bo4g139680 (A0A0D3C021), Bo4g142010 (A0A0D3C0F5), Bo4g143870 (A0A0D3C0P2), Bo4g143890 (A0A0D3C0P4), Bo4g143960 (A0A0D3C0Q1), Bo4g151260 (A0A0D3C1D6), Bo4g151360 (A0A0D3C1E6), Bo4g151890 (A0A0D3C1J9), Bo4g157290 (A0A0D3C1Z3), Bo4g158640 (A0A0D3C229), Bo4g160030 (A0A0D3C269), Bo4g166850 (A0A0D3C2Q6), Bo4g170760 (A0A0D3C300), Bo4g173300 (A0A0D3C356), Bo4g173800 (A0A0D3C3A6), Bo4g174820 (A0A0D3C3A9), Bo4g176260 (A0A0D3C3F4), Bo4g177510 (A0A0D3C3I0), Bo4g181820 (A0A0D3C3W4), Bo4g182450 (A0A0D3C427), Bo4g182580 (A0A0D3C440), Bo4g185810 (A0A0D3C4G5), Bo4g186190 (A0A0D3C4K3), Bo4g187020 (A0A0D3C4T6), Bo4g187900 (A0A0D3C524), Bo4g188480 (A0A0D3C582), Bo4g190850 (A0A0D3C5M0), Bo4g191260 (A0A0D3C5R1), Bo4g195060 (A0A0D3C693), Bo4g195290 (A0A0D3C6B6), Bo4g195910 (A0A0D3C6H8), Bo5g001030 (A0A0D3C6T3), Bo5g001050 (A0A0D3C6T5), Bo5g001060 (A0A0D3C6T6), Bo5g001070 (A0A0D3C6T7), Bo5g003430 (A0A0D3C774), Bo5g003560 (A0A0D3C787), Bo5g004550 (A0A0D3C7I6), Bo5g004640 (A0A0D3C7J5), Bo5g005500 (A0A0D3C7T1), Bo5g006910 (A0A0D3C7X3), Bo5g007070 (A0A0D3C7Y9), Bo5g007100 (A0A0D3C7Z2), Bo5g007620 (A0A0D3C844), Bo5g009430 (A0A0D3C8M5), Bo5g012020 (A0A0D3C935), Bo5g027340 (A0A0D3CBH3), Bo5g034810 (A0A0D3CC75), Bo5g038670 (A0A0D3CCG4), Bo5g039200 (A0A0D3CCL7), Bo5g052370 (A0A0D3CE42), Bo5g058680 (A0A0D3CEH8), Bo5g062960 (A0A0D3CEV9), Bo5g063180 (A0A0D3CEY1), Bo5g098410 (A0A0D3CHD0), Bo5g115230 (A0A0D3CIH5), Bo5g117080 (A0A0D3CIR1), Bo5g117090 (A0A0D3CIR2), Bo5g117170 (A0A0D3CIS0), Bo5g123750 (A0A0D3CJI2), Bo5g126840 (A0A0D3CJU3), Bo5g130420 (A0A0D3CKA3), Bo5g130450 (A0A0D3CKA6), Bo5g135090 (A0A0D3CL22), Bo5g136840 (A0A0D3CL98), Bo5g139560 (A0A0D3CLS1), Bo5g139710 (A0A0D3CLT6), Bo5g141580 (A0A0D3CM24), Bo5g141600 (A0A0D3CM26), Bo5g149850 (A0A0D3CN06), Bo6g015710 (A0A0D3CPB2), Bo6g015720 (A0A0D3CPB3), Bo6g018060 (A0A0D3CPE9), Bo6g018090 (A0A0D3CPF2), Bo6g018110 (A0A0D3CPF4), Bo6g018120 (A0A0D3CPF5), Bo6g030740 (A0A0D3CQH6), Bo6g050650 (A0A0D3CS81), Bo6g052570 (A0A0D3CSH4), Bo6g058720 (A0A0D3CSU4), Bo6g064710 (A0A0D3CT48), Bo6g070010 (A0A0D3CU30), Bo6g070020 (A0A0D3CU31), Bo6g072700 (A0A0D3CUA1), Bo6g074410 (A0A0D3CUH3), Bo6g074420 (A0A0D3CUH4), Bo6g076780 (A0A0D3CUW1), Bo6g077210 (A0A0D3CV04), Bo6g077670 (A0A0D3CV50), Bo6g077680 (A0A0D3CV51), Bo6g077860 (A0A0D3CV69), Bo6g078100 (A0A0D3CV93), Bo6g085070 (A0A0D3CWE3), Bo6g098450 (A0A0D3CXY9), Bo6g098830 (A0A0D3CY27), Bo6g101060 (A0A0D3CYF1), Bo6g101080 (A0A0D3CYF3), Bo6g101100 (A0A0D3CYF5), Bo6g106370 (A0A0D3CYT6), Bo6g108490 (A0A0D3CZ49), Bo6g109220 (A0A0D3CZC2), Bo6g109230 (A0A0D3CZC3), Bo6g109240 (A0A0D3CZC4), Bo6g112660 (A0A0D3CZR8), Bo6g114740 (A0A0D3D027), Bo6g115800 (A0A0D3D034), Bo6g119170 (A0A0D3D0S2), Bo6g119980 (A0A0D3D103), Bo7g008400 (A0A0D3D2T6), Bo7g016300 (A0A0D3D3N1), Bo7g019930 (A0A0D3D3U7), Bo7g025370 (A0A0D3D495), Bo7g041100 (A0A0D3D5M9), Bo7g045530 (A0A0D3D625), Bo7g050100 (A0A0D3D6I5), Bo7g056480 (A0A0D3D777), Bo7g056510 (A0A0D3D780), Bo7g061370 (A0A0D3D7R9), Bo7g061740 (A0A0D3D7V6), Bo7g061760 (A0A0D3D7V8), Bo7g062400 (A0A0D3D822), Bo7g063610 (A0A0D3D844), Bo7g063670 (A0A0D3D850), Bo7g063700 (A0A0D3D853), Bo7g064830 (A0A0D3D8G6), Bo7g070020 (A0A0D3D938), Bo7g077750 (A0A0D3D9W6), Bo7g077930 (A0A0D3D9Y4), Bo7g080950 (A0A0D3DAI7), Bo7g082680 (A0A0D3DB10), Bo7g089510 (A0A0D3DBU7), Bo7g098790 (A0A0D3DDM8), Bo7g098800 (A0A0D3DDM9), Bo7g099050 (A0A0D3DDQ4), Bo7g101160 (A0A0D3DE16), Bo7g101510 (A0A0D3DE51), Bo7g104020 (A0A0D3DEA4), Bo7g108330 (A0A0D3DFI4), Bo7g110020 (A0A0D3DG03), Bo7g110030 (A0A0D3DG04), Bo7g111720 (A0A0D3DGH3), Bo7g112010 (A0A0D3DGK2), Bo7g113120 (A0A0D3DGL4), Bo7g114990 (A0A0D3DH51), Bo7g116090 (A0A0D3DHG1), Bo7g116180 (A0A0D3DHH0), Bo7g118600 (A0A0D3DI62), Bo7g118610 (A0A0D3DI63), Bo8g003020 (A0A0D3DIU5), Bo8g005750 (A0A0D3DJ20), Bo8g005850 (A0A0D3DJ30), Bo8g011300 (A0A0D3DJH9), Bo8g012800 (A0A0D3DJN0), Bo8g012820 (A0A0D3DJN2), Bo8g042220 (A0A0D3DM43), Bo8g047240 (A0A0D3DME9), Bo8g051200 (A0A0D3DMZ7), Bo8g051500 (A0A0D3DN27), Bo8g052780 (A0A0D3DN56), Bo8g052920 (A0A0D3DN70), Bo8g054180 (A0A0D3DN97), Bo8g070380 (A0A0D3DQM5), Bo8g076850 (A0A0D3DRC6), Bo8g077500 (A0A0D3DRJ1), Bo8g079170 (A0A0D3DRQ9), Bo8g079370 (A0A0D3DRS9), Bo8g080180 (A0A0D3DS10), Bo8g080280 (A0A0D3DS20), Bo8g080650 (A0A0D3DS57), Bo8g081270 (A0A0D3DSB9), Bo8g085910 (A0A0D3DT35), Bo8g087100 (A0A0D3DT55), Bo8g090650 (A0A0D3DTL2), Bo8g091510 (A0A0D3DTU8), Bo8g092380 (A0A0D3DU35), Bo8g092390 (A0A0D3DU36), Bo8g094620 (A0A0D3DUG0), Bo8g094640 (A0A0D3DUG2), Bo8g094660 (A0A0D3DUG4), Bo8g094790 (A0A0D3DUH7), Bo8g094810 (A0A0D3DUH9), Bo8g094830 (A0A0D3DUI1), Bo8g094920 (A0A0D3DUJ0), Bo8g095910 (A0A0D3DUT9), Bo8g095930 (A0A0D3DUU1), Bo8g096110 (A0A0D3DUV9), Bo8g098720 (A0A0D3DVC1)
  More genes: Bo8g098990 (A0A0D3DVE8), Bo8g099090 (A0A0D3DVF8), Bo8g099210 (A0A0D3DVH0), Bo8g099280 (A0A0D3DVH7), Bo8g099950 (A0A0D3DVP4), Bo8g100610 (A0A0D3DVW0), Bo8g101050 (A0A0D3DW04), Bo8g101730 (A0A0D3DW72), Bo8g105520 (A0A0D3DX02), Bo8g108200 (A0A0D3DXS0), Bo8g109520 (A0A0D3DY52), Bo8g117200 (A0A0D3DZ74), Bo8g117260 (A0A0D3DZ80), Bo9g002320 (A0A0D3DZM4), Bo9g007620 (A0A0D3E0A7), Bo9g008360 (A0A0D3E0I1), Bo9g014650 (A0A0D3E1R2), Bo9g015020 (A0A0D3E1U9), Bo9g018050 (A0A0D3E254), Bo9g018750 (A0A0D3E2C4), Bo9g018990 (A0A0D3E2E8), Bo9g019130 (A0A0D3E2G2), Bo9g020280 (A0A0D3E2H8), Bo9g022610 (A0A0D3E2W2), Bo9g024100 (A0A0D3E312), Bo9g030810 (A0A0D3E436), Bo9g034160 (A0A0D3E4H3), Bo9g056030 (A0A0D3E5X7), Bo9g058200 (A0A0D3E5Z6), Bo9g072960 (A0A0D3E7N1), Bo9g090720 (A0A0D3E920), Bo9g093950 (A0A0D3E9E5), Bo9g130630 (A0A0D3EBZ1), Bo9g135060 (A0A0D3ECD7), Bo9g135300 (A0A0D3ECG1), Bo9g137040 (A0A0D3ECN6), Bo9g141180 (A0A0D3ED03), Bo9g141220 (A0A0D3ED07), Bo9g141230 (A0A0D3ED08), Bo9g153850 (A0A0D3EE29), Bo9g154360 (A0A0D3EE80), Bo9g154640 (A0A0D3EEA8), Bo9g157270 (A0A0D3EEH3), Bo9g160070 (A0A0D3EEQ5), Bo9g160250 (A0A0D3EES5), Bo9g164140 (A0A0D3EFB4), Bo9g166630 (A0A0D3EFR4), Bo9g169100 (A0A0D3EFW3), Bo9g172200 (A0A0D3EGH4), Bo9g172320 (A0A0D3EGI6), Bo9g174230 (A0A0D3EGS8), Bo9g176160 (A0A0D3EHC1), Bo9g177290 (A0A0D3EHN4), Bo9g183070 (A0A0D3EI66), Bo9g184670 (A0A0D3EIC7)
